Molybdopterin biosynthesis in Grallaria varia

Class: Cofactor biosynthesis. Proteins placed by automatic annotation (unreviewed entries).

Member: molybdopterin molybdotransferase (EC 2.10.1.1); molybdopterin adenylyltransferase (EC 2.7.7.75). Genes: Gphn (GRAVAR_R00676, A0A7K8ZU51)
  adenylyl-molybdopterin + molybdate = Mo-molybdopterin + AMP + H(+) [RHEA:35047]
  molybdopterin + ATP + H(+) = adenylyl-molybdopterin + diphosphate [RHEA:31331]
Member: cyclic pyranopterin monophosphate synthase (EC 4.6.1.17); GTP 3',8-cyclase (EC 4.1.99.22). Genes: Mocs1 (GRAVAR_R00955, A0A7K9A4U7)
  (8S)-3',8-cyclo-7,8-dihydroguanosine 5'-triphosphate = cyclic pyranopterin phosphate + diphosphate [RHEA:49580]
  GTP + AH2 + S-adenosyl-L-methionine = (8S)-3',8-cyclo-7,8-dihydroguanosine 5'-triphosphate + 5'-deoxyadenosine + L-methionine + A + H(+) [RHEA:49576]
Other members. Genes: Mocs2_1 (GRAVAR_R15161, A0A7K9A0P0)
